# Cobalamin transport and metabolism - Baekduia soli
KEGG pathway bsol04980
Organism: Baekduia soli (Prokaryotes > Bacteria > Actinomycetota > Baekduia)
Derived from the reference map by orthology, which does not show that the pathway is active here.
Class: Organismal Systems > Digestive system

## Interactions and regulation (reference wiring, genes placed by orthology)
FSW04_13665 [MMAB] activates Cob(II)alamin by binding.
Cobamide coenzyme binds meaB/FSW04_11590 [MMAA].

## Genes
FSW04_13665: cob(I)yrinic acid a,c-diamide adenosyltransferase [K00798; EC 2.5.1.17]
FSW04_11590: AAA family ATPase [K07588; EC 3.6.5.-]
meaB (FSW04_08995): methylmalonyl Co-A mutase-associated GTPase MeaB [K07588; EC 3.6.5.-]
meaB (FSW04_02335): methylmalonyl Co-A mutase-associated GTPase MeaB [K07588; EC 3.6.5.-]
FSW04_23140: methionine synthase [K00548; EC 2.1.1.13]
